A KEGG organism pathway
Organism: Serratia odorifera (Prokaryotes > Bacteria > Enterobacteria > Serratia)
The steps and any description are KEGG's general ones. This genome's genes are matched to them by orthology.

Reaction sequence 1 (genes listed for only part of it):
Step 1: L-Methionine => S-Adenosyl-L-methionine. Orthophosphate + Diphosphate + S-Adenosyl-L-methionine <=> ATP + L-Methionine + H2O (R00177, EC 2.5.1.6). Catalysed by S-adenosylmethionine synthetase: metK (NCTC11214_02652).
Step 2: S-Adenosyl-L-methionine => S-Adenosylmethioninamine. S-Adenosyl-L-methionine + H+ <=> S-Adenosylmethioninamine + CO2 (R00178, EC 4.1.1.50). Catalysed by S-adenosylmethionine decarboxylase: speD (NCTC11214_02617).
Step 3: S-Adenosylmethioninamine => 5'-Methylthioadenosine. S-Adenosylmethioninamine + Putrescine <=> 5'-Methylthioadenosine + Spermidine (R01920, EC 2.5.1.16). Catalysed by spermidine synthase: speE (NCTC11214_02618).
Step 4: 5'-Methylthioadenosine => 5-Methylthio-D-ribose. 5'-Methylthioadenosine + H2O <=> Adenine + 5-Methylthio-D-ribose (R01401, EC 3.2.2.9). Catalysed by adenosylhomocysteine nucleosidase: mtnN (NCTC11214_00738).
Step 5: 5-Methylthio-D-ribose => S-Methyl-5-thio-D-ribose 1-phosphate. ATP + 5-Methylthio-D-ribose <=> ADP + S-Methyl-5-thio-D-ribose 1-phosphate (R04143, EC 2.7.1.100). Catalysed by 5-methylthioribose kinase: mtnK (NCTC11214_00554).
* Alternative to steps 4-5: 5'-Methylthioadenosine => S-Methyl-5-thio-D-ribose 1-phosphate. 5'-Methylthioadenosine + Orthophosphate <=> Adenine + S-Methyl-5-thio-D-ribose 1-phosphate (R01402, EC 2.4.2.28). Catalysed by purine-nucleoside/S-methyl-5'-thioadenosine phosphorylase / adenosine deaminase: yfiH_1 (NCTC11214_00624).
Step 6: S-Methyl-5-thio-D-ribose 1-phosphate <=> S-Methyl-5-thio-D-ribulose 1-phosphate (R04420, EC 5.3.1.23). Catalysed by methylthioribose-1-phosphate isomerase: mtnA (NCTC11214_00555).
Step 7: S-Methyl-5-thio-D-ribulose 1-phosphate => 2,3-Diketo-5-methylthiopentyl-1-phosphate. S-Methyl-5-thio-D-ribulose 1-phosphate <=> 2,3-Diketo-5-methylthiopentyl-1-phosphate + H2O (R07392, EC 4.2.1.109). Catalysed by methylthioribulose-1-phosphate dehydratase: mtnB_1 (NCTC11214_00558).
Step 8: 2,3-Diketo-5-methylthiopentyl-1-phosphate => 2-Hydroxy-3-keto-5-methylthiopentenyl-1-phosphate. Reaction R07393. No gene is listed for this step.
Step 9: 2-Hydroxy-3-keto-5-methylthiopentenyl-1-phosphate => 1,2-Dihydroxy-5-(methylthio)pent-1-en-3-one. Reaction R07394. No gene is listed for this step.
* Alternative to steps 8-9: 2,3-Diketo-5-methylthiopentyl-1-phosphate => 1,2-Dihydroxy-5-(methylthio)pent-1-en-3-one. 2,3-Diketo-5-methylthiopentyl-1-phosphate + H2O <=> 1,2-Dihydroxy-5-(methylthio)pent-1-en-3-one + Orthophosphate (R07395, EC 3.1.3.77). Catalysed by enolase-phosphatase E1: NCTC11214_00557.
Step 10: 1,2-Dihydroxy-5-(methylthio)pent-1-en-3-one => 4-Methylthio-2-oxobutanoic acid. 1,2-Dihydroxy-5-(methylthio)pent-1-en-3-one + Oxygen <=> 4-Methylthio-2-oxobutanoic acid + Formate (R07364, EC 1.13.11.54). Catalysed by 1,2-dihydroxy-3-keto-5-methylthiopentene dioxygenase: mtnD (NCTC11214_00556).
Step 11: 4-Methylthio-2-oxobutanoic acid => L-Methionine. 4-Methylthio-2-oxobutanoic acid + L-Glutamate <=> L-Methionine + 2-Oxoglutarate (R07396, EC 2.6.1.57). Catalysed by aromatic-amino-acid transaminase: tyrB (NCTC11214_02225).

Reaction sequence 2 (genes listed for only part of it):
Step 1: L-Aspartate => 4-Phospho-L-aspartate. ATP + L-Aspartate <=> ADP + 4-Phospho-L-aspartate (R00480, EC 2.7.2.4). Catalysed by aspartate kinase: lysC (NCTC11214_02127); bifunctional aspartokinase / homoserine dehydrogenase 1: thrA_1 (NCTC11214_00849); bifunctional aspartokinase / homoserine dehydrogenase 2: metL (NCTC11214_01520).
Step 2: 4-Phospho-L-aspartate => L-Aspartate 4-semialdehyde. L-Aspartate 4-semialdehyde + Orthophosphate + NADP+ <=> 4-Phospho-L-aspartate + NADPH + H+ (R02291, EC 1.2.1.11). Catalysed by aspartate-semialdehyde dehydrogenase: asd_1 (NCTC11214_01410).
Step 3: L-Aspartate 4-semialdehyde <=> L-Homoserine. L-Homoserine + NAD+ <=> L-Aspartate 4-semialdehyde + NADH + H+ (R01773, EC 1.1.1.3). Catalysed by bifunctional aspartokinase / homoserine dehydrogenase 1: thrA_1; bifunctional aspartokinase / homoserine dehydrogenase 2: metL. Alternatively: L-Homoserine + NADP+ <=> L-Aspartate 4-semialdehyde + NADPH + H+ (R01775, EC 1.1.1.3). Catalysed by bifunctional aspartokinase / homoserine dehydrogenase 1: thrA_1; bifunctional aspartokinase / homoserine dehydrogenase 2: metL.
Step 4: L-Homoserine <=> O-Succinyl-L-homoserine. Succinyl-CoA + L-Homoserine <=> CoA + O-Succinyl-L-homoserine (R01777, EC 2.3.1.46). Catalysed by homoserine O-succinyltransferase/O-acetyltransferase: metA (NCTC11214_02111).
Step 5: O-Succinyl-L-homoserine => L-Cystathionine. O-Succinyl-L-homoserine + L-Cysteine <=> L-Cystathionine + Succinate (R03260, EC 2.5.1.48). Catalysed by cystathionine gamma-synthase: mdeA_1 (NCTC11214_00706), metB_2 (NCTC11214_01522).
Step 6: From the product of step 3: L-Homoserine => O-Phospho-L-homoserine. ATP + L-Homoserine <=> ADP + O-Phospho-L-homoserine (R01771, EC 2.7.1.39). Catalysed by homoserine kinase: thrB (NCTC11214_00848).
Step 7: O-Phospho-L-homoserine => L-Cystathionine. Reaction R13363. No gene is listed for this step.
Step 8: L-Cystathionine => L-Homocysteine. L-Cystathionine + H2O <=> L-Homocysteine + Ammonia + Pyruvate (R01286, EC 4.4.1.13). Catalysed by cysteine-S-conjugate beta-lyase: metC_1 (NCTC11214_02432), metC_2 (NCTC11214_02467); cysteine-S-conjugate beta-lyase: patB (NCTC11214_04075), malY (NCTC11214_04535).
Step 9: L-Homocysteine => L-Methionine. 5-Methyltetrahydrofolate + L-Homocysteine <=> Tetrahydrofolate + L-Methionine (R00946, EC 2.1.1.13). Catalysed by 5-methyltetrahydrofolate--homocysteine methyltransferase: metH_1 (NCTC11214_02121). Alternatively: 5-Methyltetrahydropteroyltri-L-glutamate + L-Homocysteine <=> Tetrahydropteroyltri-L-glutamate + L-Methionine (R04405, EC 2.1.1.14). Catalysed by 5-methyltetrahydropteroyltriglutamate--homocysteine methyltransferase: xecA1 (NCTC11214_00509), metE_2 (NCTC11214_02026).

Reaction sequence 3:
Step 1: L-Serine <=> O-Acetyl-L-serine. L-Serine + Acetyl-CoA <=> O-Acetyl-L-serine + CoA (R00586, EC 2.3.1.30). Catalysed by serine O-acetyltransferase: cysE (NCTC11214_01602).
Step 2: O-Acetyl-L-serine + Hydrogen sulfide => L-Cysteine. O-Acetyl-L-serine + Hydrogen sulfide <=> L-Cysteine + Acetate (R00897, EC 2.5.1.47). Catalysed by cysteine synthase: cysK_2 (NCTC11214_03220), cysK_1 (NCTC11214_00392).

Reaction sequence 4:
Step 1: L-Serine + L-Homocysteine => L-Cystathionine. L-Serine + L-Homocysteine <=> L-Cystathionine + H2O (R01290, EC 4.2.1.22). Catalysed by cystathionine beta-synthase: cbs (NCTC11214_05286).
Step 2: L-Cystathionine <=> L-Cysteine. L-Cystathionine + H2O <=> L-Cysteine + Ammonia + 2-Oxobutanoate (R01001, EC 4.4.1.1). Catalysed by cystathionine gamma-lyase: metB_1 (NCTC11214_01521), metC_3 (NCTC11214_05287).

Reaction sequence 5 (genes listed for only part of it):
Step 1: L-Methionine => S-Adenosyl-L-methionine. Reaction R00177 (metK), as in step 1 of reaction sequence 1.
Step 2: S-Adenosyl-L-methionine => S-Adenosyl-L-homocysteine. Reaction R10404. No gene is listed for this step.
Step 3: S-Adenosyl-L-homocysteine => S-Ribosyl-L-homocysteine. S-Adenosyl-L-homocysteine + H2O <=> S-Ribosyl-L-homocysteine + Adenine (R00194, EC 3.2.2.9). Catalysed by adenosylhomocysteine nucleosidase: mtnN.
Step 4: S-Ribosyl-L-homocysteine => L-Homocysteine. S-Ribosyl-L-homocysteine <=> (S)-4,5-Dihydroxypentane-2,3-dione + L-Homocysteine (R01291, EC 4.4.1.21). Catalysed by S-ribosylhomocysteine lyase: luxS (NCTC11214_00646).
Step 5: L-Homocysteine => L-Cystathionine. Reaction R10305. No gene is listed for this step.
Step 6: L-Cystathionine <=> L-Cysteine. Reaction R01001 (metB_1, metC_3), as in step 2 of reaction sequence 4.

Further reactions:
* S-Adenosyl-L-methionine => S-Adenosyl-L-homocysteine. S-Adenosyl-L-methionine + DNA cytosine <=> S-Adenosyl-L-homocysteine + 5-Methylcytosine in DNA (R04858, EC 2.1.1.37). Catalysed by DNA (cytosine-5)-methyltransferase 1: hhaIM (NCTC11214_00302), hpaIIM (NCTC11214_03696).
* S-Adenosyl-L-methionine => N-Acyl-L-homoserine lactone + 5'-Methylthioadenosine. Acyl-[acyl-carrier protein] + S-Adenosyl-L-methionine <=> Acyl-carrier protein + 5'-Methylthioadenosine + N-Acyl-L-homoserine lactone (R08940, EC 2.3.1.184). Catalysed by acyl homoserine lactone synthase: lasI (NCTC11214_01456); acyl homoserine lactone synthase: esaI (NCTC11214_01474).
* 1,2-Dihydroxy-5-(methylthio)pent-1-en-3-one => 3-(Methylthio)propanoate. 1,2-Dihydroxy-5-(methylthio)pent-1-en-3-one + Oxygen <=> 3-(Methylthio)propanoate + Formate + CO (R07363, EC 1.13.11.53). Catalysed by 1,2-dihydroxy-3-keto-5-methylthiopentene dioxygenase: mtnD.
* L-Homocysteine => L-Methionine. S-Methyl-L-methionine + L-Homocysteine <=> 2 L-Methionine (R11063, EC 2.1.1.10). Catalysed by homocysteine S-methyltransferase: mmuM_1 (NCTC11214_03191), mmuM_2 (NCTC11214_03192).
* L-Homoserine => O-Acetyl-L-homoserine. Acetyl-CoA + L-Homoserine <=> CoA + O-Acetyl-L-homoserine (R01776, EC 2.3.1.31). Catalysed by homoserine O-succinyltransferase/O-acetyltransferase: metA.
* O-Acetyl-L-homoserine => L-Homocysteine. O-Acetyl-L-homoserine + Thiosulfate + Thioredoxin + H+ <=> L-Homocysteine + Sulfite + Thioredoxin disulfide + Acetate (R02026). Catalysed by cystathionine gamma-synthase: mdeA_1, metB_2.
* O-Acetyl-L-homoserine => L-Cystathionine. O-Acetyl-L-homoserine + L-Cysteine <=> L-Cystathionine + Acetate (R03217, EC 2.5.1.48). Catalysed by cystathionine gamma-synthase: mdeA_1, metB_2.
* O-Succinyl-L-homoserine => 2-Oxobutanoate. O-Succinyl-L-homoserine + H2O <=> 2-Oxobutanoate + Succinate + Ammonia (R00999, EC 2.5.1.48). Catalysed by cystathionine gamma-synthase: mdeA_1, metB_2.
* 2-Oxobutanoate <=> (S)-2-Aminobutanoate. (S)-2-Aminobutanoate + 2-Oxoglutarate <=> 2-Oxobutanoate + L-Glutamate (R10991, EC 2.6.1.42). Catalysed by branched-chain amino acid aminotransferase: ilvE (NCTC11214_01480).
* (S)-2-Aminobutanoate => gamma-L-Glutamyl-L-2-aminobutyrate. ATP + L-Glutamate + (S)-2-Aminobutanoate <=> ADP + Orthophosphate + gamma-L-Glutamyl-L-2-aminobutyrate (R10993, EC 6.3.2.2). Catalysed by glutamate---cysteine ligase: gshA (NCTC11214_00648).
* O-Succinyl-L-homoserine => L-Homocysteine. O-Succinyl-L-homoserine + Hydrogen sulfide <=> L-Homocysteine + Succinate (R01288, EC 2.5.1.48). Catalysed by cystathionine gamma-synthase: mdeA_1, metB_2.
* L-Cysteine <=> Pyruvate. L-Cysteine + H2O <=> Hydrogen sulfide + Pyruvate + Ammonia (R00782, EC 4.4.1.1, 4.4.1.13, 4.4.1.28). Catalysed by cystathionine gamma-lyase: metB_1, metC_3; cysteine-S-conjugate beta-lyase: metC_1, metC_2; cysteine-S-conjugate beta-lyase: patB, malY; L-cysteine desulfidase: cysK_1.
* 3-Sulfino-L-alanine => 3-Sulfinylpyruvate. 3-Sulfino-L-alanine + 2-Oxoglutarate <=> 3-Sulfinylpyruvate + L-Glutamate (R02619, EC 2.6.1.1). Catalysed by aspartate aminotransferase: ybdL_3 (NCTC11214_05546); aspartate aminotransferase: aspC_3 (NCTC11214_05095).
* L-Cysteine <=> Mercaptopyruvate. L-Cysteine + 2-Oxoglutarate <=> Mercaptopyruvate + Glutamate (R00896, EC 2.6.1.1). Catalysed by aspartate aminotransferase: ybdL_3; aspartate aminotransferase: aspC_3.
* L-Cysteate <=> 3-Sulfopyruvate. L-Cysteate + 2-Oxoglutarate <=> 3-Sulfopyruvate + L-Glutamate (R02433, EC 2.6.1.1). Catalysed by aspartate aminotransferase: ybdL_3; aspartate aminotransferase: aspC_3.
* L-Cysteine <=> D-Cysteine (R00903, EC 5.1.1.10). Catalysed by amino-acid racemase: ygeA (NCTC11214_03265).
* D-Cysteine => Pyruvate. D-Cysteine + H2O <=> Hydrogen sulfide + Ammonia + Pyruvate (R01874, EC 4.4.1.15). Catalysed by D-cysteine desulfhydrase: dcyD_1 (NCTC11214_03871).
* L-Cystine => Thiocysteine. L-Cystine + H2O <=> Pyruvate + Ammonia + Thiocysteine (R02408, EC 4.4.1.1, 4.4.1.13). Catalysed by cystathionine gamma-lyase: metB_1, metC_3; cysteine-S-conjugate beta-lyase: metC_1, metC_2; cysteine-S-conjugate beta-lyase: patB, malY.
* L-Serine => Dehydroalanine. L-Serine <=> Dehydroalanine + H2O (R00590, EC 4.3.1.17). Catalysed by L-serine dehydratase: sdaA_1 (NCTC11214_03972), sdaA_2 (NCTC11214_03973), sdaB (NCTC11214_05284).
* O-Phospho-L-serine <=> 3-Phosphonooxypyruvate. O-Phospho-L-serine + 2-Oxoglutarate <=> 3-Phosphonooxypyruvate + L-Glutamate (R04173, EC 2.6.1.52). Catalysed by phosphoserine aminotransferase: serC (NCTC11214_05123).
* 3-Phosphonooxypyruvate <=> 3-Phospho-D-glycerate. 3-Phospho-D-glycerate + NAD+ <=> 3-Phosphonooxypyruvate + NADH + H+ (R01513, EC 1.1.1.95). Catalysed by D-3-phosphoglycerate dehydrogenase / 2-oxoglutarate reductase: serA_1 (NCTC11214_02697).
* O-Phospho-L-serine => L-Cysteine. O-Phospho-L-serine + Hydrogen sulfide <=> L-Cysteine + Orthophosphate (R07274, EC 2.5.1.47). Catalysed by cysteine synthase: cysK_2, cysK_1.
* O-Acetyl-L-serine => S-Sulfo-L-cysteine. O-Acetyl-L-serine + Thiosulfate <=> S-Sulfo-L-cysteine + Acetate (R03132, EC 2.5.1.144). Catalysed by S-sulfo-L-cysteine synthase (O-acetyl-L-serine-dependent): cysM (NCTC11214_03214).
* L-Methionine S-oxide => L-Methionine. L-Methionine + Thioredoxin disulfide + H2O <=> L-Methionine S-oxide + Thioredoxin (R02025, EC 1.8.4.14). Catalysed by L-methionine (R)-S-oxide reductase: msrC (NCTC11214_04726).
* (2R)-3-Sulfolactate <=> 3-Sulfopyruvate. (2R)-3-Sulfolactate + NAD+ <=> 3-Sulfopyruvate + NADH + H+ (R07136, EC 1.1.1.37). Catalysed by malate dehydrogenase: mdh (NCTC11214_01134).

The pathway described above: Cysteine and methionine metabolism - Serratia odorifera
KEGG pathway sof00270
Class: Metabolism > Amino acid metabolism

Cysteine and methionine are sulfur-containing amino acids. Cysteine is synthesized from serine through different pathways in different organism groups. In bacteria and plants, cysteine is converted from serine (via acetylserine) by transfer of hydrogen sulfide. In animals, methionine-derived homocysteine is used as sulfur source and its condensation product with serine (cystathionine) is converted to cysteine. Cysteine is metabolized to pyruvate in multiple routes. Methionine is an essential amino acid, which animals cannot synthesize. In bacteria and plants, methionine is synthesized from aspartate. S-Adenosylmethionine (SAM), synthesized from methionine and ATP, is a methyl group donor in many important transfer reactions including DNA methylation for regulation of gene expression. SAM may also be used to regenerate methionine in the methionine salvage pathway.

Modules complete in this genome:
* Cysteine biosynthesis, serine => cysteine (M00021)
* Methionine salvage pathway (M00034)
* Cysteine biosynthesis, homocysteine + serine => cysteine (M00338)
* Methionine biosynthesis, aspartate => homoserine => methionine (M00017)
